MapMan bin: RNA processing > organelle machinery > pre-mRNA splicing > plastidial RNA splicing > splicing factor (OTP51)
Species: Utricularia gibba
Database: MapMan bin assignment (PLAZA 5.0)
Identifier: 16.11.4.1.4
Parent bin: RNA processing > organelle machinery > pre-mRNA splicing > plastidial RNA splicing

Genes assigned to this bin (1):
- unitig_744.g24241
